Dimethylallyl diphosphate biosynthesis in Thermosinus carboxydivorans Nor1

Class: Isoprenoid biosynthesis. Proteins placed by automatic annotation (unreviewed entries).

Sub-pathway: dimethylallyl diphosphate from (2E)-4-hydroxy-3-methylbutenyl diphosphate
Step 1 of 1: 4-hydroxy-3-methylbut-2-enyl diphosphate reductase (EC 1.17.7.4). Genes: ispH (TcarDRAFT_0216, A1HTW2)
  isopentenyl diphosphate + 2 oxidized [2Fe-2S]-[ferredoxin] + H2O = (2E)-4-hydroxy-3-methylbut-2-enyl diphosphate + 2 reduced [2Fe-2S]-[ferredoxin] + 2 H(+) [RHEA:24488]
  dimethylallyl diphosphate + 2 oxidized [2Fe-2S]-[ferredoxin] + H2O = (2E)-4-hydroxy-3-methylbut-2-enyl diphosphate + 2 reduced [2Fe-2S]-[ferredoxin] + 2 H(+) [RHEA:24825]
